MapMan bin: DNA damage response > base excision repair (BER) > DNA ligase (LIG1)
Species: Coffea canephora
Database: MapMan bin assignment (PLAZA 5.0)
Identifier: 14.5.5
Parent bin: DNA damage response > base excision repair (BER)

Genes assigned to this bin (1):
- Cc01_g10340
